One subsystem of EMBL GEMs Shimia marina CECT 7688, a genome-scale metabolic model of Shimia marina CECT 7688: 37 reactions and 33 genes.
The model file names no subsystems; reactions are grouped by the subsystem or pathway that their identifiers have in BiGG, VMH, KEGG or MetaCyc, so a group may be only a fragment of its pathway.

reaction | equation | compartment | EC | gene rule | PMID
Acetylornithine deacetylase | N2-Acetyl-L-ornithine + H2O -> Acetate + Ornithine | cytosol | 3.5.1.16 | WP_058239317.1 | -
Ornithine carbamoyltransferase | Carbamoyl phosphate + Ornithine <-> L-Citrulline + H+ + Phosphate | cytosol | 2.1.3.3 | WP_058241336.1 | -
Argininosuccinate synthase | L-Aspartate + ATP + L-Citrulline -> AMP + N(omega)-(L-Arginino)succinate + H+ + Diphosphate | cytosol | 6.3.4.5 | WP_058238786.1 | -
Argininosuccinate lyase | N(omega)-(L-Arginino)succinate <-> L-Arginine + Fumarate | cytosol | 4.3.2.1 | WP_058241404.1 | -
Arginine decarboxylase | L-Arginine + H+ -> Agmatine + CO2 | cytosol | 4.1.1.19 | WP_058238170.1 | -
Agmatinase | Agmatine + H2O -> Putrescine + Urea | cytosol | 3.5.3.11 | WP_058238173.1 or WP_058239214.1 or WP_058240410.1 or WP_058240445.1 | -
Putrescine Transaminase | 2-Oxoglutarate + Putrescine -> 4-Aminobutanal + L-Glutamate | cytosol | 2.6.1.82 | - | -
Aminobutyraldehyde dehydrogenase | 4-Aminobutanal + H2O + Nicotinamide adenine dinucleotide -> 4-Aminobutanoate + 2 H+ + Nicotinamide adenine dinucleotide - reduced | cytosol | 1.2.1.3 | WP_058238542.1 | -
4-aminobutyrate transaminase | 4-Aminobutanoate + 2-Oxoglutarate -> L-Glutamate + Succinic semialdehyde | cytosol | 2.6.1.19 | WP_058241335.1 | -
N-acetylglutamate synthase | Acetyl-CoA + L-Glutamate -> N-Acetyl-L-glutamate + Coenzyme A + H+ | cytosol | 2.3.1.1 | WP_058238844.1 | -
Acetylglutamate kinase | N-Acetyl-L-glutamate + ATP -> N-Acetyl-L-glutamyl 5-phosphate + ADP | cytosol | 2.7.2.8 | WP_058238320.1 | -
N-acetyl-g-glutamyl-phosphate reductase | N-Acetyl-L-glutamate 5-semialdehyde + Nicotinamide adenine dinucleotide phosphate + Phosphate <-> N-Acetyl-L-glutamyl 5-phosphate + H+ + Nicotinamide adenine dinucleotide phosphate - reduced | cytosol | 1.2.1.38 | - | -
Acetylornithine transaminase | N2-Acetyl-L-ornithine + 2-Oxoglutarate <-> N-Acetyl-L-glutamate 5-semialdehyde + L-Glutamate | cytosol | 2.6.1.11 | WP_058241335.1 | -
N-acetylornithine deacetylase | N-Acetyl-L-glutamate 5-semialdehyde + H2O -> Acetate + L-Glutamate 5-semialdehyde | cytosol | - | WP_058239317.1 | -
L-glutamate 5-semialdehyde dehydratase (spontaneous) | L-Glutamate 5-semialdehyde -> 1-Pyrroline-5-carboxylate + H+ + H2O | cytosol | - | none (spontaneous) | -
1-pyrroline-5-carboxylate dehydrogenase | 1-Pyrroline-5-carboxylate + 2 H2O + Nicotinamide adenine dinucleotide -> L-Glutamate + H+ + Nicotinamide adenine dinucleotide - reduced | cytosol | 1.5.1.12 | WP_058240204.1 | -
Glutamate 5-kinase | ATP + L-Glutamate -> ADP + L-Glutamate 5-phosphate | cytosol | 2.7.2.11 | WP_058240808.1 | -
Glutamate-5-semialdehyde dehydrogenase | L-Glutamate 5-phosphate + H+ + Nicotinamide adenine dinucleotide phosphate - reduced -> L-Glutamate 5-semialdehyde + Nicotinamide adenine dinucleotide phosphate + Phosphate | cytosol | 1.2.1.41 | WP_058240807.1 | -
Pyrroline-5-carboxylate reductase | 1-Pyrroline-5-carboxylate + 2 H+ + Nicotinamide adenine dinucleotide phosphate - reduced -> Nicotinamide adenine dinucleotide phosphate + L-Proline | cytosol | 1.5.1.2 | WP_058239536.1 | -
Proline dehydrogenase | Flavin adenine dinucleotide oxidized + L-Proline -> 1-Pyrroline-5-carboxylate + Flavin adenine dinucleotide reduced + H+ | cytosol | 1.5.99.8 | WP_058240204.1 | -
Pyrroline-5-carboxylate reductase(nadh) | 1-Pyrroline-5-carboxylate + 2 H+ + Nicotinamide adenine dinucleotide - reduced -> Nicotinamide adenine dinucleotide + L-Proline | cytosol | 1.5.99.8 | WP_058239536.1 | -
Succinate-semialdehyde dehydrogenase (NAD) | H2O + Nicotinamide adenine dinucleotide + Succinic semialdehyde -> 2 H+ + Nicotinamide adenine dinucleotide - reduced + Succinate | cytosol | 1.2.1.24 | WP_058238084.1 or WP_058239810.1 or WP_058240366.1 | -
Succinate-semialdehyde dehydrogenase (NADP) | H2O + Nicotinamide adenine dinucleotide phosphate + Succinic semialdehyde -> 2 H+ + Nicotinamide adenine dinucleotide phosphate - reduced + Succinate | cytosol | 1.2.1.79 | WP_058238084.1 or WP_058239810.1 or WP_058240366.1 or WP_058241189.1 | -
L Arginine pyruvate transaminase | L-Arginine + Pyruvate <-> L-Alanine + 2-Oxoarginine | cytosol | 2.6.1.84 | WP_058240556.1 | -
Oxoarginine decarboxylase | H+ + 2-Oxoarginine -> CO2 + 4-Guanidinobutanal | cytosol | 4.1.1.75 | - | -
4 Guanidinobutanoate | H2O + Nicotinamide adenine dinucleotide + 4-Guanidinobutanal -> 2 H+ + Nicotinamide adenine dinucleotide - reduced + 4 Guanidinobutanoate | cytosol | 1.2.1.54 | WP_058239315.1 | -
4-Guanidinobutanoate amidinohydrolase | H2O + 4 Guanidinobutanoate -> 4-Aminobutanoate + Urea | cytosol | 3.5.3.7 | WP_058239676.1 | -
Arginine succinyltransferase | L-Arginine + Succinyl-CoA -> Coenzyme A + H+ + N2-Succinyl-L-arginine | cytosol | 2.3.1.109 | - | -
Succinylarginine dihydrolase | 2 H+ + 2 H2O + N2-Succinyl-L-arginine -> CO2 + 2 Ammonium + N2-Succinyl-L-ornithine | cytosol | 3.5.3.23 | WP_058241335.1 | -
Succinylornithine transaminase | 2-Oxoglutarate + N2-Succinyl-L-ornithine -> L-Glutamate + N2-Succinyl-L-glutamate 5-semialdehyde | cytosol | 2.6.1.81 | WP_058241335.1 | -
Succinylglutamic semialdehyde dehydrogenase | H2O + Nicotinamide adenine dinucleotide + N2-Succinyl-L-glutamate 5-semialdehyde -> 2 H+ + Nicotinamide adenine dinucleotide - reduced + N2-Succinyl-L-glutamate | cytosol | 1.2.1.71 | - | -
Succinylglutamate desuccinylase | H2O + N2-Succinyl-L-glutamate -> L-Glutamate + Succinate | cytosol | 3.5.1.96 | - | -
Ornithine cyclodeaminase | Ornithine -> Ammonium + L-Proline | cytosol | 4.3.1.12 | WP_058239963.1 or WP_058239967.1 or WP_058240995.1 | -
Ornithine Decarboxylase | H+ + Ornithine -> CO2 + Putrescine | cytosol | 4.1.1.17 | WP_058239734.1 | -
Ornithine transaminase | 2-Oxoglutarate + Ornithine -> L-Glutamate + L-Glutamate 5-semialdehyde | cytosol | 2.6.1.13 | WP_058241335.1 | -
Aminopeptidase (pro-gly) | H2O + L-Prolinylglycine -> Glycine + L-Proline | cytosol | - | WP_058239675.1 or WP_058240115.1 or WP_058240956.1 | -
Carbamoyl-phosphate synthase (glutamine-hydrolysing) | 2 ATP + L-Glutamine + H2O + Bicarbonate -> 2 ADP + Carbamoyl phosphate + L-Glutamate + 2 H+ + Phosphate | cytosol | 6.3.5.5 | WP_058239774.1 or WP_058240325.1 or (WP_058239774.1 and WP_058240325.1) | -

Genes: WP_058241335.1, WP_058238542.1, WP_058238320.1, WP_058238844.1, WP_058239317.1, WP_058238173.1, WP_058239214.1, WP_058240410.1, WP_058240445.1, WP_058239675.1, WP_058240115.1, WP_058240956.1, WP_058238170.1, WP_058241404.1, WP_058238786.1, WP_058240556.1, WP_058239774.1, WP_058240325.1, WP_058240807.1, WP_058239315.1, WP_058240808.1, WP_058239676.1, WP_058241336.1, WP_058239963.1, WP_058239967.1, WP_058240995.1, WP_058239734.1, WP_058240204.1, WP_058239536.1, WP_058238084.1, WP_058239810.1, WP_058240366.1, WP_058241189.1

Subsystem: Arginine and proline metabolism